Nicotinate and nicotinamide metabolism in Hallella faecis
Subsystem of 2841596.3 (emmamglass/ProbioticsAndWomensHealth), a genome-scale metabolic model of Hallella faecis. It holds 14 reactions and 20 genes.
The model file names no subsystems; reactions are grouped by the subsystem or pathway that their identifiers have in BiGG, VMH, KEGG or MetaCyc, so a group may be only a fragment of its pathway.
The model names genes by KEGG entries, such as pbt:ING2E5B_0323. These are probably homologs, not this organism's own genes.

1. NAD diphosphatase (rxn38181_c), EC 3.6.1.22, 3.6.1.9
   H2O + NAD => AMP + 2 H+ + Nicotinamide ribonucleotide  (cytosol)
   Genes: pbt:ING2E5B_0323 or pdt:Prede_0584

2. Nicotinamide-D-ribonucleotide amidohydrolase (rxn01669_c), EC 3.5.1.42
   Nicotinamide ribonucleotide + H2O <=> Nicotinate ribonucleotide + NH3  (cytosol)
   Genes: pdt:Prede_0765

3. Atp:Nicotinamide-Nucleotide Adenylyltransferase, Nucleus (rxn35310_c), EC 2.7.7.1, 2.7.7.18
   ATP + Nicotinate ribonucleotide => Deamido-NAD + PPi  (cytosol)
   Genes: vbc:C5Q97_19795 or bagr:BA6348_21110 or pdt:Prede_1177

4. Nad(+) Synthase (Glutamine-Hydrolysing) (rxn33083_c), EC 6.3.5.1
   H2O + ATP + L-Glutamine + Deamido-NAD => NAD + PPi + AMP + L-Glutamate + 2 H+  (cytosol)
   Genes: pdt:Prede_2320

5. Deamino-NAD+ nucleotidohydrolase (rxn02154_c), EC 3.6.1.22, 3.6.1.9
   H2O + Deamido-NAD <=> AMP + 2 H+ + Nicotinate ribonucleotide  (cytosol)
   Genes: pbt:ING2E5B_0323 or pdt:Prede_0584

6. Nicotinate D-ribonucleotide phosphohydrolase (rxn02400_c), EC 3.1.3.5
   H2O + Nicotinate ribonucleotide => Nicotinate D-ribonucleoside + Phosphate  (cytosol)
   Genes: hiw:NTHI477_00146 or dun:FDZ78_08885 or pdt:Prede_0894 or cet:B8281_00680 or pdt:Prede_0289 or mfn:Ga0123462_0850 or fpla:A4U99_16375

7. Nicotinate D-ribonucleoside:orthophosphate ribosyltransferase (rxn01647_c), EC 2.4.2.1
   Nicotinate D-ribonucleoside + Phosphate <=> H+ + Niacin + Ribose 1-phosphate  (cytosol)
   Genes: pru:PRU_0310 or bpj:B2904_orf1129

8. N-Ribosylnicotinamide:orthophosphate ribosyltransferase (rxn01646_c), EC 2.4.2.1
   Phosphate + N-Ribosylnicotinamide <=> Nicotinamide + H+ + Ribose 1-phosphate  (cytosol)
   Genes: pru:PRU_0310 or bpj:B2904_orf1129

9. Atp:Nicotinamide-Nucleotide Adenylyltransferase, Nucleus (rxn35311_c), EC 2.7.7.1, 2.7.7.18
   ATP + Nicotinamide ribonucleotide <=> NAD + PPi  (cytosol)
   Genes: vbc:C5Q97_19795 or bagr:BA6348_21110 or pdt:Prede_1177

10. Nicotinamide ribonucleotide phosphohydrolase (rxn30860_c), EC 3.1.3.5
   H2O + Nicotinamide ribonucleotide <=> N-Ribosylnicotinamide + Phosphate  (cytosol)
   Genes: hiw:NTHI477_00146 or dun:FDZ78_08885 or pdt:Prede_0894 or cet:B8281_00680 or pdt:Prede_0289 or mfn:Ga0123462_0850 or fpla:A4U99_16375

11. ATP:N-ribosylnicotinamide 5'-phosphotransferase (rxn01671_c), EC 2.7.1.22
   ATP + N-Ribosylnicotinamide <=> ADP + H+ + Nicotinamide ribonucleotide  (cytosol)
   Genes: bagr:BA6348_21110

12. Rxnbwi-19.X (rxn38696_c), EC 2.7.1.23
   ATP + NAD <=> NADP + ADP + H+  (cytosol)
   Genes: pdt:Prede_1132

13. L-Aspartate Oxidase (rxn20003_c), EC 1.4.3.16
   O2 + L-Aspartate => H2O2 + Iminoaspartate  (cytosol)
   Genes: pru:PRU_1996

14. Quinolinate Synthase (rxn20661_c), EC 2.5.1.72
   Iminoaspartate + Glycerone-phosphate => Quinolinate + 2 H2O + Phosphate + H+  (cytosol)
   Genes: saga:M5M_19155 or pru:PRU_2530

Genes: pdt:Prede_0765, saga:M5M_19155, pru:PRU_2530, vbc:C5Q97_19795, bagr:BA6348_21110, pdt:Prede_1177, hiw:NTHI477_00146, dun:FDZ78_08885, pdt:Prede_0894, cet:B8281_00680, pdt:Prede_0289, mfn:Ga0123462_0850, fpla:A4U99_16375, pdt:Prede_2320, pru:PRU_0310, bpj:B2904_orf1129, pbt:ING2E5B_0323, pdt:Prede_0584, pdt:Prede_1132, pru:PRU_1996